Dimethylallyl diphosphate biosynthesis in Moraxella porci DSM 25326

Class: Isoprenoid biosynthesis. Proteins placed by automatic annotation (unreviewed entries).

Sub-pathway: dimethylallyl diphosphate from (2E)-4-hydroxy-3-methylbutenyl diphosphate
Step 1 of 1: 4-hydroxy-3-methylbut-2-enyl diphosphate reductase (EC 1.17.7.4). Genes: ispH (B0681_05830, A0A1T0CRN7)
  isopentenyl diphosphate + 2 oxidized [2Fe-2S]-[ferredoxin] + H2O = (2E)-4-hydroxy-3-methylbut-2-enyl diphosphate + 2 reduced [2Fe-2S]-[ferredoxin] + 2 H(+) [RHEA:24488]
  dimethylallyl diphosphate + 2 oxidized [2Fe-2S]-[ferredoxin] + H2O = (2E)-4-hydroxy-3-methylbut-2-enyl diphosphate + 2 reduced [2Fe-2S]-[ferredoxin] + 2 H(+) [RHEA:24825]
